One subsystem of Path2Models BMID000000142102, a genome-scale metabolic model of Encephalitozoon hellem (strain ATCC 50504): 5 reactions and 2 genes.
The model assigns no subsystems; reactions are grouped by the KEGG pathway of their KEGG reaction, so a group may be only a fragment of its pathway. Arrows are two-way because the pipeline did not curate directions.

- H(+) + H(+) + pyruvate + Thiamine diphosphate <-> CO(2) + 2-Hydroxyethyl-ThPP in the intracellular. pyruvate:thiamin diphosphate acetaldehydetransferase (decarboxylating) (EC 1.2.4.1, 2.2.1.6, 4.1.1.1), encoded by EHEL_041090 or EHEL_091030.
- H(+) + [Dihydrolipoyllysine-residue acetyltransferase] S-acetyldihydrolipoyllysine + Thiamine diphosphate <-> 2-Hydroxyethyl-ThPP + Enzyme N6-(lipoyl)lysine in the intracellular. R03270 (EC 1.2.4.1), encoded by EHEL_041090 or EHEL_091030.
- H(+) + NADH(2-) + Enzyme N6-(lipoyl)lysine <-> dihydrolipoylprotein + NAD(+) in the intracellular. enzyme N6-(dihydrolipoyl)lysine:NAD+ oxidoreductase (EC 1.8.1.4), encoded by EHEL_041090 or EHEL_091030.
- dihydrolipoylprotein + acetyl-CoA(4-) <-> CoA + [Dihydrolipoyllysine-residue acetyltransferase] S-acetyldihydrolipoyllysine in the intracellular. acetyl-CoA:enzyme N6-(dihydrolipoyl)lysine S-acetyltransferase (EC 2.3.1.12), encoded by EHEL_041090 or EHEL_091030.
- H(+) + CO(2) + reduced ferredoxin + acetyl-CoA(4-) <-> CoA + oxidized ferredoxin + pyruvate in the intracellular. pyruvate:ferredoxin 2-oxidoreductase (CoA-acetylating) (EC 1.2.7.-, 1.2.7.1), encoded by EHEL_041090 or EHEL_091030.

Subsystem: Citrate cycle (TCA cycle)